Organism: Lodderomyces elongisporus NRRL YB-4239. Proteins placed by automatic annotation (unreviewed entries).

Member: pyridoxal 5'-phosphate synthase (glutamine hydrolyzing) (EC 4.3.3.6). Genes: LELG_01597 (A5DW61)
  aldehydo-D-ribose 5-phosphate + D-glyceraldehyde 3-phosphate + L-glutamine = pyridoxal 5'-phosphate + L-glutamate + phosphate + 3 H2O + H(+) [RHEA:31507]

Pathway: pyridoxal 5'-phosphate biosynthesis (cofactor biosynthesis) in Lodderomyces elongisporus NRRL YB-4239.
